Coenzyme A biosynthesis in Tistlia consotensis USBA 355

Class: Cofactor biosynthesis. Proteins placed by automatic annotation (unreviewed entries).

Sub-pathway: CoA from (R)-pantothenate
Step 1 of 5: pantothenate kinase (EC 2.7.1.33). Genes: coaX (SAMN05428998_108134, A0A1Y6BRH1)
  (R)-pantothenate + ATP = (R)-4'-phosphopantothenate + ADP + H(+) [RHEA:16373]
Step 3 of 5: phosphopantothenoylcysteine decarboxylase (EC 4.1.1.36); phosphopantothenate--cysteine ligase (CTP) (EC 6.3.2.5). Genes: coaBC (SAMN05428998_101633, A0A1Y6B7B5)
  N-[(R)-4-phosphopantothenoyl]-L-cysteine + H(+) = (R)-4'-phosphopantetheine + CO2 [RHEA:16793]
  (R)-4'-phosphopantothenate + L-cysteine + CTP = N-[(R)-4-phosphopantothenoyl]-L-cysteine + CMP + diphosphate + H(+) [RHEA:19397]
Step 4 of 5: pantetheine-phosphate adenylyltransferase (EC 2.7.7.3). Genes: coaD (SAMN05428998_12517, A0A1Y6CH36)
  (R)-4'-phosphopantetheine + ATP + H(+) = 3'-dephospho-CoA + diphosphate [RHEA:19801]
